Betaine biosynthesis via choline pathway in Marinobacter adhaerens

Class: Amine and polyamine biosynthesis. Proteins placed by automatic annotation (unreviewed entries).

Other members. Genes: betI (HLV39_13495, A0A851HSX7)
